EMBL GEMs Aromatoleum aromaticum EbN1: Pyruvate metabolism
Organism: Aromatoleum aromaticum EbN1
9 reactions and 13 genes.
The model file names no subsystems; reactions are grouped by the subsystem or pathway that their identifiers have in BiGG, VMH, KEGG or MetaCyc, so a group may be only a fragment of its pathway.

reaction | equation | compartment | EC | gene rule | PMID
Acetate kinase | Acetate + ATP <=> Acetyl phosphate + ADP | cytosol | 2.7.2.15 | WP_011237085.1 or WP_011238639.1 | -
Phosphotransacetylase | Acetyl-CoA + Phosphate <=> Acetyl phosphate + CoA | cytosol | 2.3.1.8 | WP_011237084.1 | -
Acetyl-CoA synthetase | Acetate + ATP + CoA => Acetyl-CoA + AMP + Diphosphate | cytosol | 6.2.1.1 | WP_011236027.1 or WP_011238469.1 or WP_011239058.1 or WP_041645381.1 | -
Lactate racemase | L-Lactate <=> D-Lactate | cytosol | 5.1.2.1 | - | -
D-Lactaldehyde NAD+ oxidoreductase (glutathione-formylating) | Reduced glutathione + D-Lactaldehyde + NAD+ <=> H+ + (R)-S-Lactoylglutathione + NADH | cytosol | - | WP_011236767.1 or WP_011239034.1 | -
Oxaloacetate decarboxylase | H+ + Oxaloacetate => CO2 + Pyruvate | cytosol | 4.1.1.3 | WP_011236023.1 | -
Pyruvate decarboxylase | H+ + Pyruvate => Acetaldehyde + CO2 | cytosol | 4.1.1.1 | WP_011239519.1 | -
Alcohol dehydrogenase  reverse rxn  acetaldehyde   ethanol | Acetaldehyde + H+ + NADH => Ethanol + NAD+ | cytosol | 1.1.1.71 | WP_011237881.1 or WP_011239863.1 | -
Alcohol dehydrogenase (ethanol) | Ethanol + NAD+ <=> Acetaldehyde + H+ + NADH | cytosol | 1.1.1.71 | WP_011237881.1 or WP_011239034.1 or WP_011239863.1 | -